Ubiquinone biosynthesis in Staphylococcus epidermidis ATCC 12228

Genome GCF_000007645.1 (Bacilli); 1 of 9 orthologous groups present.

- UbiH, 2-polyprenyl-6-methoxyphenol hydroxylase (COG0654; EC 1.14.13.240): SE_RS09190 (WP_002474342.1, 374 aa)
  a 2-(all-trans-polyprenyl)phenol + NADPH + O2 + H(+) = a 3-(all-trans-polyprenyl)benzene-1,2-diol + NADP(+) + H2O
Not found in this genome: UbiC (COG3161), UbiA (COG0382), UbiD (COG0043), UbiX (COG0163), AarF (COG0661), UbiG (COG2227), COQ7 (COG2941), COQ4 (COG5031)
